IMP biosynthesis via de novo pathway in Antarctobacter heliothermus

Class: Purine metabolism. Proteins placed by automatic annotation (unreviewed entries).

Sub-pathway: IMP from 5-formamido-1-(5-phospho-D-ribosyl)imidazole-4-carboxamide
Step 1 of 1: IMP cyclohydrolase (EC 3.5.4.10); phosphoribosylaminoimidazolecarboxamide formyltransferase (EC 2.1.2.3). Genes: purH (ANTHELSMS3_02020, A0A222E3H7)
  IMP + H2O = 5-formamido-1-(5-phospho-D-ribosyl)imidazole-4-carboxamide [RHEA:18445]
  (6R)-10-formyltetrahydrofolate + 5-amino-1-(5-phospho-beta-D-ribosyl)imidazole-4-carboxamide = 5-formamido-1-(5-phospho-D-ribosyl)imidazole-4-carboxamide + (6S)-5,6,7,8-tetrahydrofolate [RHEA:22192]

Sub-pathway: N(1)-(5-phospho-D-ribosyl)glycinamide from 5-phospho-alpha-D-ribose 1-diphosphate
Step 1 of 2: amidophosphoribosyltransferase (EC 2.4.2.14). Genes: purF (ANTHELSMS3_02833, A0A222E5K3)
  5-phospho-beta-D-ribosylamine + L-glutamate + diphosphate = 5-phospho-alpha-D-ribose 1-diphosphate + L-glutamine + H2O [RHEA:14905]
Step 2 of 2: phosphoribosylamine--glycine ligase (EC 6.3.4.13). Genes: purD (ANTHELSMS3_04314, A0A222EA52)
  5-phospho-beta-D-ribosylamine + glycine + ATP = N(1)-(5-phospho-beta-D-ribosyl)glycinamide + ADP + phosphate + H(+) [RHEA:17453]

Sub-pathway: N(2)-formyl-N(1)-(5-phospho-D-ribosyl)glycinamide from N(1)-(5-phospho-D-ribosyl)glycinamide (10-formyl THF route)
Step 1 of 1: phosphoribosylglycinamide formyltransferase 1 (EC 2.1.2.2). Genes: purN (ANTHELSMS3_03347, A0A222E7Q4)
  N(1)-(5-phospho-beta-D-ribosyl)glycinamide + (6R)-10-formyltetrahydrofolate = N(2)-formyl-N(1)-(5-phospho-beta-D-ribosyl)glycinamide + (6S)-5,6,7,8-tetrahydrofolate + H(+) [RHEA:15053]

Sub-pathway: 5-amino-1-(5-phospho-D-ribosyl)imidazole from N(2)-formyl-N(1)-(5-phospho-D-ribosyl)glycinamide
Step 1 of 2: phosphoribosylformylglycinamidine synthase (EC 6.3.5.3). Genes: purL (ANTHELSMS3_02865, A0A222E5M8), purS (ANTHELSMS3_03330, A0A222E6Z7)
  N(2)-formyl-N(1)-(5-phospho-beta-D-ribosyl)glycinamide + L-glutamine + ATP + H2O = 2-formamido-N(1)-(5-O-phospho-beta-D-ribosyl)acetamidine + L-glutamate + ADP + phosphate + H(+) [RHEA:17129]
Step 1 of 2: phosphoribosylformylglycinamidine synthase (EC 6.3.5.3); glutaminase (EC 3.5.1.2). Genes: purQ (ANTHELSMS3_03331, A0A222E6Y2)
  N(2)-formyl-N(1)-(5-phospho-beta-D-ribosyl)glycinamide + L-glutamine + ATP + H2O = 2-formamido-N(1)-(5-O-phospho-beta-D-ribosyl)acetamidine + L-glutamate + ADP + phosphate + H(+) [RHEA:17129]
  L-glutamine + H2O = L-glutamate + NH4(+) [RHEA:15889]
Step 2 of 2: phosphoribosylformylglycinamidine cyclo-ligase (EC 6.3.3.1). Genes: purM (ANTHELSMS3_03346, A0A222E796)
  2-formamido-N(1)-(5-O-phospho-beta-D-ribosyl)acetamidine + ATP = 5-amino-1-(5-phospho-beta-D-ribosyl)imidazole + ADP + phosphate + H(+) [RHEA:23032]

Sub-pathway: 5-amino-1-(5-phospho-D-ribosyl)imidazole-4-carboxylate from 5-amino-1-(5-phospho-D-ribosyl)imidazole (N5-CAIR route)
Step 1 of 2: 5-(carboxyamino)imidazole ribonucleotide synthase (EC 6.3.4.18). Genes: purK (ANTHELSMS3_01489, A0A222E1X4)
  5-amino-1-(5-phospho-beta-D-ribosyl)imidazole + hydrogencarbonate + ATP = 5-carboxyamino-1-(5-phospho-D-ribosyl)imidazole + ADP + phosphate + 2 H(+) [RHEA:19317]
Step 2 of 2: 5-(carboxyamino)imidazole ribonucleotide mutase (EC 5.4.99.18). Genes: purE (ANTHELSMS3_01490, A0A222E1U7)
  5-carboxyamino-1-(5-phospho-D-ribosyl)imidazole + H(+) = 5-amino-1-(5-phospho-D-ribosyl)imidazole-4-carboxylate [RHEA:13193]

Sub-pathway: 5-amino-1-(5-phospho-D-ribosyl)imidazole-4-carboxamide from 5-amino-1-(5-phospho-D-ribosyl)imidazole-4-carboxylate
Step 1 of 2: phosphoribosylaminoimidazolesuccinocarboxamide synthase (EC 6.3.2.6). Genes: purC (ANTHELSMS3_03327, A0A222E6X2)
  5-amino-1-(5-phospho-D-ribosyl)imidazole-4-carboxylate + L-aspartate + ATP = (2S)-2-[5-amino-1-(5-phospho-beta-D-ribosyl)imidazole-4-carboxamido]succinate + ADP + phosphate + 2 H(+) [RHEA:22628]
Step 2 of 2: adenylosuccinate lyase (EC 4.3.2.2). Genes: ANTHELSMS3_03681 (A0A222E7X5)
  N(6)-(1,2-dicarboxyethyl)-AMP = fumarate + AMP [RHEA:16853]
  (2S)-2-[5-amino-1-(5-phospho-beta-D-ribosyl)imidazole-4-carboxamido]succinate = 5-amino-1-(5-phospho-beta-D-ribosyl)imidazole-4-carboxamide + fumarate [RHEA:23920]
